Lipoprotein biosynthesis (N-acyl transfer) in Clavibacter michiganensis subsp. michiganensis NCPPB 382

Class: Protein modification. Proteins placed by automatic annotation (unreviewed entries).

Member: apolipoprotein N-acyltransferase (EC 2.3.1.269). Genes: lnt (CMM_1684, A5CRM7)
  N-terminal S-1,2-diacyl-sn-glyceryl-L-cysteinyl-[lipoprotein] + a glycerophospholipid = N-acyl-S-1,2-diacyl-sn-glyceryl-L-cysteinyl-[lipoprotein] + a 2-acyl-sn-glycero-3-phospholipid + H(+) [RHEA:48228]
